Organism: Aureibaculum algae. Proteins placed by automatic annotation (unreviewed entries).

Sub-pathway: L-tryptophan from chorismate
Step 2 of 5: anthranilate phosphoribosyltransferase (EC 2.4.2.18). Genes: trpD (FF125_20140, A0A5B7TUX9)
  N-(5-phospho-beta-D-ribosyl)anthranilate + diphosphate = 5-phospho-alpha-D-ribose 1-diphosphate + anthranilate [RHEA:11768]
Step 3 of 5: phosphoribosylanthranilate isomerase (EC 5.3.1.24). Genes: trpF (FF125_20130, A0A5B7TYX3)
  N-(5-phospho-beta-D-ribosyl)anthranilate = 1-(2-carboxyphenylamino)-1-deoxy-D-ribulose 5-phosphate [RHEA:21540]
Step 4 of 5: indole-3-glycerol-phosphate synthase (EC 4.1.1.48). Genes: trpC (FF125_20135, A0A5B7TZ21)
  1-(2-carboxyphenylamino)-1-deoxy-D-ribulose 5-phosphate + H(+) = (1S,2R)-1-C-(indol-3-yl)glycerol 3-phosphate + CO2 + H2O [RHEA:23476]
Step 5 of 5: tryptophan synthase (EC 4.2.1.20). Genes: trpA (FF125_20120, A0A5B7TZ83), trpB (FF125_20125, A0A5B7U0Z8)
  (1S,2R)-1-C-(indol-3-yl)glycerol 3-phosphate + L-serine = D-glyceraldehyde 3-phosphate + L-tryptophan + H2O [RHEA:10532]

Pathway: L-tryptophan biosynthesis (amino-acid biosynthesis) in Aureibaculum algae.
